# Protein modification > glycosylation > O-linked glycosylation > hydroxyproline O-linked glycosylation > arabinosyltransferase (XEG113)

Organism: Solanum lycopersicum
Source: MapMan bin assignment (PLAZA 5.0)

Genes assigned to this bin (1):
- LOC101254412 (arabinosyltransferase XEG113)

Identifier: 18.1.2.1.3
Parent bin: Protein modification > glycosylation > O-linked glycosylation > hydroxyproline O-linked glycosylation
